Oxalate degradation in Paraburkholderia sprentiae WSM5005

Class: Metabolic intermediate degradation. Proteins placed by automatic annotation (unreviewed entries).

Sub-pathway: CO(2) and formate from oxalate
Step 1 of 2: formyl-CoA transferase (EC 2.8.3.16). Genes: frc (BJG93_18740, A0A1I9YMJ2)
  formyl-CoA + oxalate = oxalyl-CoA + formate [RHEA:16545]
